DTDP-L-rhamnose biosynthesis in Shouchella lehensis G1

Class: Carbohydrate biosynthesis. Proteins placed by automatic annotation (unreviewed entries).

Member: dTDP-4-dehydrorhamnose 3,5-epimerase (EC 5.1.3.13). Genes: BleG1_0925 (A0A060LZ22), BleG1_3546 (A0A060M6C5)
  dTDP-4-dehydro-6-deoxy-alpha-D-glucose = dTDP-4-dehydro-beta-L-rhamnose [RHEA:16969]
Other members. Genes: BleG1_0927 (A0A060LU65), BleG1_3544 (A0A060LXY1)
